Lipoprotein biosynthesis (N-acyl transfer) in Frankia torreyi

Class: Protein modification. Proteins placed by automatic annotation (unreviewed entries).

Member: apolipoprotein N-acyltransferase (EC 2.3.1.269). Genes: lnt (FF36_00329, A0A0D8BM46)
  N-terminal S-1,2-diacyl-sn-glyceryl-L-cysteinyl-[lipoprotein] + a glycerophospholipid = N-acyl-S-1,2-diacyl-sn-glyceryl-L-cysteinyl-[lipoprotein] + a 2-acyl-sn-glycero-3-phospholipid + H(+) [RHEA:48228]
